A KEGG organism pathway
Organism: Niabella insulamsoli (Prokaryotes > Bacteria > Bacteroidota > Niabella)
The steps and any description are KEGG's general ones. This genome's genes are matched to them by orthology.
Only part of this genome's gene assignments is listed here.

## Genes
  mraY (ABDK00_013725): phospho-N-acetylmuramoyl-pentapeptide-transferase [K01000; EC 2.7.8.13]
  murG (ABDK00_013710): UDP-N-acetylglucosamine--N-acetylmuramyl-(pentapeptide) pyrophosphoryl-undecaprenol N-acetylglucosamine transferase [K02563; EC 2.4.1.227]

The pathway described above: Vancomycin resistance - Niabella insulamsoli
KEGG pathway nij01502
Class: Human Diseases > Drug resistance: antimicrobial
